Organism: Acer truncatum
Source: MapMan bin assignment (PLAZA 5.0)

Genes assigned to this bin (1):
- Atru.chr6.2490

MapMan bin: Coenzyme metabolism > iron-sulfur cluster assembly machinery > cytosolic CIA system > assembly phase > scaffold protein (NBP35)
Identifier: 7.11.3.1.2
Parent bin: Coenzyme metabolism > iron-sulfur cluster assembly machinery > cytosolic CIA system > assembly phase
